(S)-allantoin degradation in Candidatus Thiothrix singaporensis

Class: Nitrogen metabolism. Proteins placed by automatic annotation (unreviewed entries).

Sub-pathway: (S)-ureidoglycolate from allantoate (aminidohydrolase route)
Step 1 of 1: allantoicase (EC 3.5.3.4). Genes: alc (HZT40_12695, A0A7L6AYP3)
  allantoate + H2O = (S)-ureidoglycolate + urea [RHEA:11016]
